One subsystem of EMBL GEMs Bacillus dielmoensis, a genome-scale metabolic model of Bacillus dielmoensis: 3 reactions and 2 genes.
The model file names no subsystems; reactions are grouped by the subsystem or pathway that their identifiers have in BiGG, VMH, KEGG or MetaCyc, so a group may be only a fragment of its pathway.

1. Starch hydrolysis by alpha-1,4-amylase and alpha-1,6 pullulanase
   499 H2O + Starch n=1200 repeat units (300 repeat units amylose, 900 repeat units amylopectin, corresponds to potatoe starch) => 100 D-Glucose + 100 Maltose + 300 Maltotriose  (extracellular space)
   Genes: WP_042455228.1 and WP_042459795.1

2. Amylose hydrolysis by alpha-1,4-amylase
   199 H2O + Amylose (n=300 repeat units, alpha-1,4-glc) => 100 D-Glucose + 100 Maltose  (extracellular space)
   Genes: WP_042455228.1

3. Pullulane hydrolysis by alpha-1,6 pullulanase and ?
   399 H2O + Pullulan (n=1200 repeat units, alpha-1,4 and alph-1,6 bounds) => 400 Maltotriose  (extracellular space)
   Genes: WP_042459795.1

Genes: WP_042455228.1, WP_042459795.1

Subsystem: Starch metabolism